PpGpp biosynthesis in Brachybacterium faecium DSM 4810

Class: Purine metabolism. Proteins placed by automatic annotation (unreviewed entries).

Sub-pathway: ppGpp from GTP
Step 1 of 2: GTP diphosphokinase (EC 2.7.6.5). Genes: Bfae_14010 (C7MCC5)
  GTP + ATP = guanosine 3'-diphosphate 5'-triphosphate + AMP [RHEA:22088]
